Organism: Pelagirhabdus alkalitolerans. Proteins placed by automatic annotation (unreviewed entries).

Sub-pathway: iminoaspartate from L-aspartate (oxidase route)
Step 1 of 1: L-aspartate oxidase (EC 1.4.3.16). Genes: SAMN05421734_10334 (A0A1G6HIV9)
  L-aspartate + O2 = iminosuccinate + H2O2 [RHEA:25876]

Sub-pathway: nicotinate D-ribonucleotide from nicotinate
Step 1 of 1: nicotinate phosphoribosyltransferase (EC 6.3.4.21); nicotinate-nucleotide diphosphorylase (carboxylating) (EC 2.4.2.19). Genes: SAMN05421734_10324 (A0A1G6HII4)
  5-phospho-alpha-D-ribose 1-diphosphate + nicotinate + ATP + H2O = nicotinate beta-D-ribonucleotide + ADP + phosphate + diphosphate [RHEA:36163]
  nicotinate beta-D-ribonucleotide + CO2 + diphosphate = quinolinate + 5-phospho-alpha-D-ribose 1-diphosphate + 2 H(+) [RHEA:12733]

Sub-pathway: quinolinate from iminoaspartate
Step 1 of 1: quinolinate synthase (EC 2.5.1.72). Genes: nadA (SAMN05421734_10336, A0A1G6HIK7)
  iminosuccinate + dihydroxyacetone phosphate = quinolinate + phosphate + 2 H2O + H(+) [RHEA:25888]

Sub-pathway: nicotinate D-ribonucleotide from quinolinate
Step 1 of 1: nicotinate-nucleotide diphosphorylase (carboxylating) (EC 2.4.2.19). Genes: SAMN05421734_10335 (A0A1G6HJ17)
  nicotinate beta-D-ribonucleotide + CO2 + diphosphate = quinolinate + 5-phospho-alpha-D-ribose 1-diphosphate + 2 H(+) [RHEA:12733]

Sub-pathway: deamido-NAD(+) from nicotinate D-ribonucleotide
Step 1 of 1: nicotinate-nucleotide adenylyltransferase (EC 2.7.7.18). Genes: nadD (SAMN05421734_103223, A0A1G6HTE7)
  nicotinate beta-D-ribonucleotide + ATP + H(+) = deamido-NAD(+) + diphosphate [RHEA:22860]

Sub-pathway: NAD(+) from deamido-NAD(+) (ammonia route)
Step 1 of 1: NAD(+) synthase (EC 6.3.1.5). Genes: nadE (SAMN05421734_103165, A0A1G6HQ88)
  deamido-NAD(+) + NH4(+) + ATP = AMP + diphosphate + NAD(+) + H(+) [RHEA:21188]

Pathway: NAD(+) biosynthesis (cofactor biosynthesis) in Pelagirhabdus alkalitolerans.
